UMP biosynthesis via salvage pathway in Pseudoclavibacter caeni

Class: Pyrimidine metabolism. Proteins placed by automatic annotation (unreviewed entries).

Sub-pathway: UMP from uracil
Step 1 of 1: uracil phosphoribosyltransferase (EC 2.4.2.9). Genes: upp (F8O02_07225, A0A7C8BTS5)
  UMP + diphosphate = 5-phospho-alpha-D-ribose 1-diphosphate + uracil [RHEA:13017]
